Organism: Flavobacterium aquatile LMG 4008 = ATCC 11947. Proteins placed by automatic annotation (unreviewed entries).

Sub-pathway: lipid IV(A) from (3R)-3-hydroxytetradecanoyl-[acyl-carrier-protein] and UDP-N-acetyl-alpha-D-glucosamine
Step 2 of 6: UDP-3-O-acyl-N-acetylglucosamine deacetylase (EC 3.5.1.108); 3-hydroxyacyl-[acyl-carrier-protein] dehydratase (EC 4.2.1.59). Genes: lpxC (LG45_11665, A0A095SSZ9)
  a UDP-3-O-[(3R)-3-hydroxyacyl]-N-acetyl-alpha-D-glucosamine + H2O = a UDP-3-O-[(3R)-3-hydroxyacyl]-alpha-D-glucosamine + acetate [RHEA:67816]
  a (3R)-hydroxyacyl-[ACP] = a (2E)-enoyl-[ACP] + H2O [RHEA:13097]
Step 6 of 6: tetraacyldisaccharide 4'-kinase (EC 2.7.1.130). Genes: lpxK (LG45_08435, A0A095SV95)
  a lipid A disaccharide + ATP = a lipid IVA + ADP + H(+) [RHEA:67840]

Pathway: lipid IV(A) biosynthesis (glycolipid biosynthesis) in Flavobacterium aquatile LMG 4008 = ATCC 11947.
